Adenosylcobalamin biosynthesis in Brevibacillus nitrificans

Class: Cofactor biosynthesis. Proteins placed by automatic annotation (unreviewed entries).

Sub-pathway: cob(II)yrinate a,c-diamide from sirohydrochlorin (anaerobic route)
Step 6 of 10: cobalt-precorrin-5B (C(1))-methyltransferase (EC 2.1.1.195). Genes: cbiD (EDM59_14430, A0A3M8D6P6)
  Co-precorrin-5B + S-adenosyl-L-methionine = Co-precorrin-6A + S-adenosyl-L-homocysteine [RHEA:26285]
Step 10 of 10: cobyrinate a,c-diamide synthase (glutamine-hydrolyzing) (EC 6.3.5.11). Genes: cbiA (EDM59_14455, A0A3M8D7X6)
  cob(II)yrinate + 2 L-glutamine + 2 ATP + 2 H2O = cob(II)yrinate a,c diamide + 2 L-glutamate + 2 ADP + 2 phosphate + 2 H(+) [RHEA:26289]

Sub-pathway: adenosylcobalamin from cob(II)yrinate a,c-diamide
Step 2 of 7: corrinoid adenosyltransferase (EC 2.5.1.17). Genes: EDM59_18000 (A0A3M8D525)
  2 cob(II)yrinate a,c diamide + reduced [electron-transfer flavoprotein] + 2 ATP = 2 adenosylcob(III)yrinate a,c-diamide + 2 triphosphate + oxidized [electron-transfer flavoprotein] + 3 H(+) [RHEA:11528]
  2 cob(II)alamin + reduced [electron-transfer flavoprotein] + 2 ATP = 2 adenosylcob(III)alamin + 2 triphosphate + oxidized [electron-transfer flavoprotein] + 3 H(+) [RHEA:28671]
Step 5 of 7: adenosylcobinamide-phosphate guanylyltransferase (EC 2.7.7.62); adenosylcobinamide kinase (EC 2.7.1.156). Genes: EDM59_14390 (A0A3M8D725), EDM59_00905 (A0A3M8DS34)
  adenosylcob(III)inamide phosphate + GTP + H(+) = adenosylcob(III)inamide-GDP + diphosphate [RHEA:22712]
  adenosylcob(III)inamide + GTP = adenosylcob(III)inamide phosphate + GDP + H(+) [RHEA:15765]
  adenosylcob(III)inamide + ATP = adenosylcob(III)inamide phosphate + ADP + H(+) [RHEA:15769]
Step 7 of 7: adenosylcobinamide-GDP ribazoletransferase (EC 2.7.8.26). Genes: cobS (EDM59_14395, A0A3M8D7M2)
  alpha-ribazole + adenosylcob(III)inamide-GDP = adenosylcob(III)alamin + GMP + H(+) [RHEA:16049]
  alpha-ribazole 5'-phosphate + adenosylcob(III)inamide-GDP = adenosylcob(III)alamin 5'-phosphate + GMP + H(+) [RHEA:23560]

Not placed at a step:
Member: threonine-phosphate decarboxylase (EC 4.1.1.81). Genes: EDM59_14385 (A0A3M8D8M5)
  O-phospho-L-threonine + H(+) = (R)-1-aminopropan-2-yl phosphate + CO2 [RHEA:11492]
Other members. Genes: cobK (EDM59_14420, A0A3M8D6N8), cobJ (EDM59_14410, A0A3M8D6P7), cobQ (EDM59_14460, A0A3M8D6Q7), cobI (EDM59_14440, A0A3M8D738), cobM (EDM59_14445, A0A3M8D7N1), cobD (EDM59_14405, A0A3M8D7W3), cbiE (EDM59_14435, A0A3M8D8N8), EDM59_14425 (A0A3M8D8W1), cbiN (EDM59_11130, A0A3M8DF25), cbiM (EDM59_11135, A0A3M8DF95)
